EMBL GEMs Woeseia oceani XK5: Threonine and Lysine Metabolism
Organism: Woeseia oceani XK5
11 reactions and 21 genes.
The model file names no subsystems; reactions are grouped by the subsystem or pathway that their identifiers have in BiGG, VMH, KEGG or MetaCyc, so a group may be only a fragment of its pathway.

1. Aspartate kinase, EC 2.7.2.4
   L-Aspartate + ATP <-> 4-Phospho-L-aspartate + ADP  (cytosol)
   Genes: WP_068615503.1 or WP_068618782.1 or WP_068619180.1

2. Aspartate-semialdehyde dehydrogenase, EC 1.2.1.11
   L-Aspartate 4-semialdehyde + Nicotinamide adenine dinucleotide phosphate + Phosphate <-> 4-Phospho-L-aspartate + H+ + Nicotinamide adenine dinucleotide phosphate - reduced  (cytosol)
   Genes: WP_068614384.1

3. L-allo-threonine dehydrogenase, EC 1.1.1.381
   L-Allo-threonine + Nicotinamide adenine dinucleotide phosphate <-> L-2-Amino-3-oxobutanoate + H+ + Nicotinamide adenine dinucleotide phosphate - reduced  (cytosol)
   Genes: WP_068613693.1

4. Homoserine dehydrogenase (NADPH), EC 1.1.1.3
   L-Homoserine + Nicotinamide adenine dinucleotide phosphate <-> L-Aspartate 4-semialdehyde + H+ + Nicotinamide adenine dinucleotide phosphate - reduced  (cytosol)
   Genes: WP_068615503.1

5. Dihydrodipicolinate synthase
   L-Aspartate 4-semialdehyde + Pyruvate -> 2,3-Dihydrodipicolinate + H+ + 2 H2O  (cytosol)
   Genes: WP_068611737.1 or WP_068612523.1 or WP_068613373.1 or WP_068616053.1 or WP_068619270.1

6. Dihydrodipicolinate reductase (NADPH), EC 1.3.1.26
   2,3-Dihydrodipicolinate + H+ + Nicotinamide adenine dinucleotide phosphate - reduced -> Nicotinamide adenine dinucleotide phosphate + 2,3,4,5-Tetrahydrodipicolinate  (cytosol)
   Genes: WP_068615946.1

7. Tetrahydrodipicolinate succinylase, EC 2.3.1.117
   H2O + Succinyl-CoA + 2,3,4,5-Tetrahydrodipicolinate -> Coenzyme A + N-Succinyl-2-L-amino-6-oxoheptanedioate  (cytosol)
   Genes: WP_068613074.1 or WP_068614964.1

8. Succinyldiaminopimelate transaminase, EC 2.6.1.17
   2-Oxoglutarate + N-Succinyl-LL-2,6-diaminoheptanedioate <-> L-Glutamate + N-Succinyl-2-L-amino-6-oxoheptanedioate  (cytosol)
   Genes: WP_068612543.1 or WP_068616975.1 or WP_082989787.1

9. Succinyl-diaminopimelate desuccinylase, EC 3.5.1.18
   H2O + N-Succinyl-LL-2,6-diaminoheptanedioate -> LL-2,6-Diaminoheptanedioate + Succinate  (cytosol)
   Genes: WP_068613375.1 or WP_068614957.1 or WP_068617060.1

10. Diaminopimelate epimerase, EC 5.1.1.7
   LL-2,6-Diaminoheptanedioate <-> Meso-2,6-Diaminoheptanedioate  (cytosol)
   Genes: WP_068617786.1

11. Threonine synthase, EC 4.2.3.1
   H2O + O-Phospho-L-homoserine -> Phosphate + L-Threonine  (cytosol)
   Genes: WP_068615507.1